L-tryptophan biosynthesis in Domibacillus mangrovi

Class: Amino-acid biosynthesis. Proteins placed by automatic annotation (unreviewed entries).

Sub-pathway: L-tryptophan from chorismate
Step 1 of 5: anthranilate synthase (EC 4.1.3.27). Genes: trpE (BLL40_07760, A0A1Q5P3V9)
  chorismate + L-glutamine = anthranilate + pyruvate + L-glutamate + H(+) [RHEA:21732]
Step 2 of 5: anthranilate phosphoribosyltransferase (EC 2.4.2.18). Genes: trpD (BLL40_07765, A0A1Q5P304)
  N-(5-phospho-beta-D-ribosyl)anthranilate + diphosphate = 5-phospho-alpha-D-ribose 1-diphosphate + anthranilate [RHEA:11768]
Step 3 of 5: phosphoribosylanthranilate isomerase (EC 5.3.1.24). Genes: trpF (BLL40_07775, A0A1Q5P303)
  N-(5-phospho-beta-D-ribosyl)anthranilate = 1-(2-carboxyphenylamino)-1-deoxy-D-ribulose 5-phosphate [RHEA:21540]
Step 4 of 5: indole-3-glycerol-phosphate synthase (EC 4.1.1.48). Genes: trpC (BLL40_07770, A0A1Q5P322)
  1-(2-carboxyphenylamino)-1-deoxy-D-ribulose 5-phosphate + H(+) = (1S,2R)-1-C-(indol-3-yl)glycerol 3-phosphate + CO2 + H2O [RHEA:23476]
Step 5 of 5: tryptophan synthase (EC 4.2.1.20). Genes: trpA (BLL40_07785, A0A1Q5P2Z8), trpB (BLL40_07780, A0A1Q5P363)
  (1S,2R)-1-C-(indol-3-yl)glycerol 3-phosphate + L-serine = D-glyceraldehyde 3-phosphate + L-tryptophan + H2O [RHEA:10532]
